A KEGG organism pathway
Organism: Methanococcus maripaludis OS7 (Prokaryotes > Archaea > Methanobacteriota > Methanococcus)
Projected from a reference pathway through KEGG orthologs, so not all of it need apply to this organism.

Reactions
- UDP-alpha-D-galactose <=> UDP-glucose. UDP-glucose <=> UDP-alpha-D-galactose (R00291, EC 5.1.3.2). Catalysed by UDP-glucose 4-epimerase: MMOS7_11970.
- D-Glucose 1-phosphate <=> UDP-glucose. UTP + D-Glucose 1-phosphate <=> Diphosphate + UDP-glucose (R00289, EC 2.7.7.9). Catalysed by UTP--glucose-1-phosphate uridylyltransferase: MMOS7_11980.

This pathway is Galactose metabolism - Methanococcus maripaludis OS7.
KEGG pathway mmao00052
Class: Metabolism > Carbohydrate metabolism
